Cysteine and methionine metabolism in Ellagibacter isourolithinifaciens
Subsystem of 2137581.3 (emmamglass/ProbioticsAndWomensHealth), a genome-scale metabolic model of Ellagibacter isourolithinifaciens. It holds 27 reactions and 27 genes.
The model file names no subsystems; reactions are grouped by the subsystem or pathway that their identifiers have in BiGG, VMH, KEGG or MetaCyc, so a group may be only a fragment of its pathway.
The model names genes by KEGG entries, such as ele:Elen_0294. These are probably homologs, not this organism's own genes.

1. Homoserine O-Succinyltransferase (rxn33981_c), EC 2.3.1.46
   L-Homoserine + Succinyl-CoA -> O-Succinyl-L-homoserine + CoA  (cytosol)
   Genes: ele:Elen_0294

2. METBALT-RXN (rxn27994_c), EC 2.5.1.48, 4.3.1.-
   H2O + O-Succinyl-L-homoserine -> NH3 + Succinate + H+ + 2-Oxobutyrate  (cytosol)
   Genes: cbac:JI75_06640

3. O-Succinylhomoserine (Thiol)-Lyase (rxn28045_c), EC 2.5.1.48, 4.2.99.9
   L-Cysteine + O-Succinyl-L-homoserine -> (2R)-2-azaniumyl-4-{[(2R)-2-azaniumyl-2-carboxylatoethyl]sulfanyl}butanoate + Succinate + H+  (cytosol)
   Genes: cbac:JI75_06640

4. Beta-cystathionase (rxn30634_c), EC 4.4.1.8
   H2O + (2R)-2-azaniumyl-4-{[(2R)-2-azaniumyl-2-carboxylatoethyl]sulfanyl}butanoate -> NH3 + Pyruvate + Homocysteine  (cytosol)
   Genes: shi:Shel_10650

5. L-Cystine L-Cysteine-Lyase (Deaminating) (rxn01735_c), EC 4.4.1.1, 4.4.1.8
   L-Cystine + H2O <-> Thiocysteine + NH3 + Pyruvate  (cytosol)
   Genes: shi:Shel_10650

6. 5-Methyltetrahydrofolate:L-homocysteine S-methyltransferase (rxn35345_c), EC 2.1.1.13
   5-Methyltetrahydrofolate + Homocysteine <-> L-Methionine + Tetrahydrofolate  (cytosol)
   Genes: ele:Elen_2573 or daa:AKL17_2636 or eel:EUBELI_01383 or aeq:AEQU_0205

7. Methionine Adenosyltransferase (rxn28979_c), EC 2.5.1.6
   H2O + ATP + L-Methionine -> Phosphate + PPi + S-Adenosyl-L-methionine + H+  (cytosol)
   Genes: eyy:EGYY_29210

8. DNA (cytosine-5-)-methyltransferase (rxn35283_c), EC 2.1.1.37
   DNA cytosine + S-Adenosyl-L-methionine <-> DNA 5-methylcytosine + S-Adenosyl-homocysteine + H+  (cytosol)
   Genes: gag:Glaag_2434 or xbv:XBW1_1250 or banl:BLAC_02915 or dsw:QR90_05065

9. ADENOSYLHOMOCYSTEINASE-RXN (rxn33400_c), EC 3.3.1.1
   H2O + S-Adenosyl-homocysteine <-> Homocysteine + Adenosine  (cytosol)
   Genes: stl:stu0293

10. 5-Methyltetrahydropteroyltriglutamate---Homocysteine S-Methyltransferase (rxn35284_c), EC 2.1.1.14
   Homocysteine + 5-Methyltetrahydropteroyltri-L-glutamate -> L-Methionine + Tetrahydropteroyltri-L-glutamate  (cytosol)
   Genes: apv:Apar_0268

11. 2-keto-4-methylthiobutyrate transamination (rxn32249_c), EC 2.6.1.5, 2.6.1.57
   4-methylthio 2-oxobutyrate + L-Glutamate <-> 2-Oxoglutarate + L-Methionine  (cytosol)
   Genes: mdv:C5Q96_00430

12. L-Cysteate:2-oxoglutarate aminotransferase (rxn33740_c), EC 2.6.1.1
   L-Cysteate + 2-Oxoglutarate <-> L-Glutamate + 3-Sulfopyruvate  (cytosol)
   Genes: ele:Elen_0186

13. 3-Sulfino-L-Alanine:2-Oxoglutarate Aminotransferase (rxn33295_c), EC 2.6.1.1
   3-Sulfinoalanine + 2-Oxoglutarate <-> 3-Sulfinopyruvate + L-Glutamate  (cytosol)
   Genes: ele:Elen_0186

14. CGT (rxn34671_c), EC 2.6.1.1, 2.6.1.3
   Mercaptopyruvate + L-Glutamate <-> 2-Oxoglutarate + L-Cysteine  (cytosol)
   Genes: ele:Elen_0186

15. O-Acetyl-L-Homoserine Succinate-Lyase (Adding Cysteine) (rxn33298_c), EC 2.5.1.48
   L-Cysteine + O-Acetyl-L-homoserine -> Acetate + H+ + Cystathionine  (cytosol)
   Genes: cbac:JI75_06640

16. L-Cysteine Hydrogen-Sulfide-Lyase (Deaminating; Pyruvate-Forming) (rxn33352_c), EC 4.1.99.1, 4.4.1.1, 4.4.1.28
   H2O + L-Cysteine -> NH3 + Pyruvate + H+ + H2S  (cytosol)
   Genes: mvu:Metvu_0638 or shi:Shel_10650

17. O-Acetyl-L-Homoserine:Hydrogen Sulfide S-(3-Amino-3-Carboxypropyl)Transferase (rxn35281_c), EC 2.5.1.49, 4.2.99.10
   H2S + O-Acetyl-L-homoserine -> Homocysteine + Acetate  (cytosol)
   Genes: rch:RUM_07500 or aeq:AEQU_1955

18. Cysteine Synthase (rxn32343_c), EC 2.5.1.47, 2.5.1.65
   H2S + O-Acetyl-L-serine -> Acetate + L-Cysteine  (cytosol)
   Genes: ddt:AAY81_09225

19. (R)-2-hydroxyacid:NAD+ oxidoreductase (rxn04934_c), EC 1.1.1.272, 1.1.1.337
   (2R)-3-Sulfolactate + NAD <-> 3-Sulfopyruvate + NADH + H+  (cytosol)
   Genes: ddt:AAY81_05455

20. S-Adenosyl-L-homocysteine homocysteinylribohydrolase (rxn00143_c), EC 3.2.2.9
   H2O + S-Adenosyl-homocysteine <-> S-Ribosylhomocysteine + Adenine  (cytosol)
   Genes: ols:Olsu_1463

21. 5'-methylthioadenosine nucleosidase (rxn30734_c), EC 3.2.2.16, 3.2.2.9
   H2O + 5-Methylthioadenosine <-> 5-Methylthio-D-ribose + Adenine  (cytosol)
   Genes: ols:Olsu_1463

22. S-(5-deoxy-D-ribos-5-yl)-L-homocysteine homocysteine-lyase[(4S)-4,5-dihydroxypentan-2,3-dione-forming] (rxn14169_c), EC 4.4.1.21
   S-Ribosylhomocysteine -> N-(3-Oxododecanoyl)homoserine lactone + Homocysteine  (cytosol)
   Genes: cbac:JI75_05250

23. Acetyl-CoA:L-homoserine O-acetyltransferase (rxn01303_c), EC 2.3.1.31
   Acetyl-CoA + L-Homoserine -> O-Acetyl-L-homoserine + CoA  (cytosol)
   Genes: ele:Elen_0294

24. Serine Acetyltransferase (rxn27109_c), EC 2.3.1.30
   Acetyl-CoA + L-Serine <-> CoA + O-Acetyl-L-serine  (cytosol)
   Genes: caer:CSV91_07280

25. L-Serine hydro-lyase (deaminating) (rxn00426_c), EC 4.3.1.17
   L-Serine <-> Dehydroalanine + H2O  (cytosol)
   Genes: ele:Elen_0952

26. 5-Methylthio-5-deoxy-D-ribose-1-phosphate ketol-isomerase (rxn03057_c), EC 5.3.1.23
   methylthioribose-1-phosphate <-> methylthioribulose-1-phosphate  (cytosol)
   Genes: ele:Elen_1400

27. 3-Mercaptolactate:NAD+ oxidoreductase (rxn02228_c), EC 1.1.1.27
   3-Mercaptolactate + NAD <-> NADH + H+ + Mercaptopyruvate  (cytosol)
   Genes: eyy:EGYY_05450